Lysine degradation - Actinomyces respiraculi
KEGG pathway arep00310
Organism: Actinomyces respiraculi (Prokaryotes > Bacteria > Actinomycetota > Actinomyces)
The steps and any description are KEGG's general ones. This genome's genes are matched to them by orthology.
Class: Metabolism > Amino acid metabolism

## Reactions
  5-Oxopentanoate <=> Glutarate. 5-Oxopentanoate + NAD+ + H2O <=> Glutarate + NADH + H+ (R02401, EC 1.2.1.20). Catalysed by succinate-semialdehyde dehydrogenase / glutarate-semialdehyde dehydrogenase: ID810_06185.
  Acetoacetyl-CoA => Acetyl-CoA. 2 Acetyl-CoA <=> CoA + Acetoacetyl-CoA (R00238, EC 2.3.1.9). Catalysed by acetyl-CoA C-acetyltransferase: ID810_04810.
  Enzyme N6-(dihydrolipoyl)lysine => Enzyme N6-(lipoyl)lysine. Enzyme N6-(dihydrolipoyl)lysine + NAD+ <=> Enzyme N6-(lipoyl)lysine + NADH + H+ (R07618, EC 1.8.1.4). Catalysed by dihydrolipoyl dehydrogenase: lpdA (ID810_05725).
